Organism: Piprites chloris. Proteins placed by automatic annotation (unreviewed entries).

Sub-pathway: L-glutamate 5-semialdehyde from L-glutamate
Step 2 of 2: glutamate-5-semialdehyde dehydrogenase (EC 1.2.1.41); glutamate 5-kinase (EC 2.7.2.11). Genes: Aldh18a1 (PIPCHL_R12325, A0A7L0IS42)
  L-glutamate 5-semialdehyde + phosphate + NADP(+) = L-glutamyl 5-phosphate + NADPH + H(+) [RHEA:19541]
  L-glutamate + ATP = L-glutamyl 5-phosphate + ADP [RHEA:14877]

Sub-pathway: L-glutamate 5-semialdehyde from L-ornithine
Step 1 of 1: ornithine aminotransferase (EC 2.6.1.13). Genes: Oat (PIPCHL_R11301, A0A7L0IT89)
  a 2-oxocarboxylate + L-ornithine = L-glutamate 5-semialdehyde + an L-alpha-amino acid [RHEA:13877]
  L-ornithine + 2-oxoglutarate = L-glutamate 5-semialdehyde + L-glutamate [RHEA:25160]

Sub-pathway: L-proline from L-glutamate 5-semialdehyde
Step 1 of 1: pyrroline-5-carboxylate reductase (EC 1.5.1.2). Genes: Pycr2 (PIPCHL_R05164, A0A7L0J7N2)
  L-proline + NAD(+) = (S)-1-pyrroline-5-carboxylate + NADH + 2 H(+) [RHEA:14105]
  L-proline + NADP(+) = (S)-1-pyrroline-5-carboxylate + NADPH + 2 H(+) [RHEA:14109]
Step 1 of 1: pyrroline-5-carboxylate reductase (EC 1.5.1.2). Genes: Pycr3 (PIPCHL_R05781, A0A7L0JCS9)
  L-proline + NADP(+) = (S)-1-pyrroline-5-carboxylate + NADPH + 2 H(+) [RHEA:14109]
  L-proline + NAD(+) = (S)-1-pyrroline-5-carboxylate + NADH + 2 H(+) [RHEA:14105]

Pathway: L-proline biosynthesis (amino-acid biosynthesis) in Piprites chloris.
